Organism: Glycine max
Source: MapMan bin assignment (MapMan store resource 533)

Genes assigned to this bin (8):
- LOC100808151 (protein LONGIFOLIA 1)
- LOC100787391 (protein LONGIFOLIA 2)
- LOC100775311 (protein LONGIFOLIA 1)
- LOC100809978 (protein LONGIFOLIA 1)
- LOC102662105 (protein LONGIFOLIA 1)
- LOC102660880 (protein LONGIFOLIA 1)
- LOC100793602 (protein LONGIFOLIA 1)
- LOC100805643 (protein LONGIFOLIA 2)

MapMan bin: Cell division > cytokinesis > preprophase microtubule organization > TON1-TRM-PP2A (TTP) preprophase band formation complex > component TRM
Identifier: 13.4.1.2.2
Parent bin: Cell division > cytokinesis > preprophase microtubule organization > TON1-TRM-PP2A (TTP) preprophase band formation complex
